Ribosome - Companilactobacillus allii
KEGG pathway lalw03010
Organism: Companilactobacillus allii (Prokaryotes > Bacteria > Bacilli > Companilactobacillus)
Projected from a reference pathway through KEGG orthologs, so not all of it need apply to this organism.
Only part of this genome's gene assignments is listed here.
Class: Genetic Information Processing > Translation

Genes:
BTM29_00775: 50S ribosomal protein L18 [K02881]
BTM29_08605: 50S ribosomal protein L19 [K02884]
BTM29_08425: 50S ribosomal protein L27 [K02899]
BTM29_01025: 50S ribosomal protein L31 [K02909]
BTM29_10390: 50S ribosomal protein L32 [K02911]
BTM29_00740: 50S ribosomal protein L36 [K02919]
BTM29_00875: 30S ribosomal protein S12 [K02950]
BTM29_00770: 30S ribosomal protein S5 [K02988]
